Organism: Cicer arietinum. Proteins placed by automatic annotation (unreviewed entries).

Sub-pathway: D-glucuronate from myo-inositol
Step 1 of 1: inositol oxygenase (EC 1.13.99.1). Genes: LOC101492445 (A0A1S2YFE8), LOC101493267 (A0A1S2YUX1)
  myo-inositol + O2 = D-glucuronate + H2O + H(+) [RHEA:23696]

Pathway: myo-inositol degradation into D-glucuronate (polyol metabolism) in Cicer arietinum.
